Protoporphyrin-IX biosynthesis in Prunus persica

Class: Porphyrin-containing compound metabolism. Proteins placed by automatic annotation (unreviewed entries).

Sub-pathway: 5-aminolevulinate from L-glutamyl-tRNA(Glu)
Step 1 of 2: glutamyl-tRNA reductase (EC 1.2.1.70). Genes: PRUPE_8G076800 (M5VIU4), PRUPE_1G541100 (M5XW81)
  (S)-4-amino-5-oxopentanoate + tRNA(Glu) + NADP(+) = L-glutamyl-tRNA(Glu) + NADPH + H(+) [RHEA:12344]
Step 2 of 2: glutamate-1-semialdehyde 2,1-aminomutase (EC 5.4.3.8). Genes: PRUPE_5G146800 (M5WF72)
  (S)-4-amino-5-oxopentanoate = 5-aminolevulinate [RHEA:14265]

Sub-pathway: coproporphyrinogen-III from 5-aminolevulinate
Step 1 of 4: porphobilinogen synthase (EC 4.2.1.24). Genes: PRUPE_1G494300 (M5XCU1)
  2 5-aminolevulinate = porphobilinogen + 2 H2O + H(+) [RHEA:24064]
Step 3 of 4: uroporphyrinogen-III synthase (EC 4.2.1.75). Genes: PRUPE_1G440800 (M5XY39)
  hydroxymethylbilane = uroporphyrinogen III + H2O [RHEA:18965]
Step 4 of 4: uroporphyrinogen decarboxylase (EC 4.1.1.37). Genes: PRUPE_2G261500 (M5X1B9), PRUPE_4G165200 (A0A251PLI8)
  uroporphyrinogen III + 4 H(+) = coproporphyrinogen III + 4 CO2 [RHEA:19865]

Sub-pathway: protoporphyrinogen-IX from coproporphyrinogen-III (O2 route)
Step 1 of 1: coproporphyrinogen oxidase (EC 1.3.3.3). Genes: PRUPE_3G183400 (M5XBN6)
  coproporphyrinogen III + O2 + 2 H(+) = protoporphyrinogen IX + 2 CO2 + 2 H2O [RHEA:18257]

Sub-pathway: protoporphyrin-IX from protoporphyrinogen-IX
Step 1 of 1: protoporphyrinogen oxidase (EC 1.3.3.4). Genes: PRUPE_3G303000 (M5X092), PRUPE_3G001700 (M5X9A2)
  protoporphyrinogen IX + 3 O2 = protoporphyrin IX + 3 H2O2 [RHEA:25576]

Not placed at a step:
Other members. Genes: PRUPE_7G252900 (M5W6S0), PRUPE_1G348400 (M5XYM7)
